Fatty Acid Degradation in Salipaludibacillus aurantiacus S9
Subsystem of EMBL GEMs Salipaludibacillus aurantiacus S9, a genome-scale metabolic model of Salipaludibacillus aurantiacus S9. It holds 3 reactions and 8 genes.
The model file names no subsystems; reactions are grouped by the subsystem or pathway that their identifiers have in BiGG, VMH, KEGG or MetaCyc, so a group may be only a fragment of its pathway.

reaction | equation | compartment | EC | gene rule | PMID
ACOAD1: Acyl-CoA dehydrogenase (butanoyl-CoA) | Crotonoyl-CoA + H+ + NADH -> Butanoyl-CoA + NAD+ | cytosol | 1.3.99.2 | WP_093048221.1 or WP_093049439.1 or WP_093052980.1 or WP_093052983.1 or WP_093055272.1 | -
ACOAD2: Acyl-CoA dehydrogenase (hexanoyl-CoA) | H+ + Trans-Hex-2-enoyl-CoA + NADH -> Hexanoyl-CoA (n-C6:0CoA) + NAD+ | cytosol | 1.3.1.44 | WP_093052980.1 or WP_093052983.1 | -
FACOAL140: Fatty acid  CoA ligase  tetradecanoate | ATP + CoA + Tetradecanoate (n-C14:0) -> AMP + Diphosphate + Tetradecanoyl-CoA (n-C14:0CoA) | cytosol | - | WP_093049611.1 or WP_093053319.1 or WP_093054408.1 | -

Genes: WP_093048221.1, WP_093049439.1, WP_093052980.1, WP_093052983.1, WP_093055272.1, WP_093049611.1, WP_093053319.1, WP_093054408.1